One subsystem of AGORA2 Coprococcus comes ERR1022382, a genome-scale metabolic model of Coprococcus comes ERR1022382, version 2.01: 7 reactions and 11 genes.

reaction | equation | compartment | EC | gene rule | PMID
glutamate racemase | D-Glutamate ⇌ L-glutamate | cytosol | 5.1.1.3 | ERR1022382.contigs.RAST.CDS.2766 | -
Glutamine Synthetase | ATP + L-glutamate + Ammonium → ADP + L-glutamine + H+ + phosphate | cytosol | 6.3.1.2 | (ERR1022382.contigs.RAST.CDS.1234 or ERR1022382.contigs.RAST.CDS.1233) or ERR1022382.contigs.RAST.CDS.2429 | -
glutaminase | L-glutamine + H2O → L-glutamate + Ammonium | cytosol | 1.4.1.13, 1.4.7.1, 3.5.1.2, 3.5.1.38, 4.3.3.6, 6.3.4.2, 6.3.5.2, 6.3.5.4, 6.3.5.5 | ERR1022382.contigs.RAST.CDS.715 or ERR1022382.contigs.RAST.CDS.2113 | -
glutamate dehydrogenase (NADP) | L-glutamate + H2O + NADP+ ⇌ 2-Oxoglutarate + H+ + NADPH + Ammonium | cytosol | 1.4.1.4 | ERR1022382.contigs.RAST.CDS.2058 | -
L-Glutamate:NADP+ oxidoreductase (transaminating) | 2 L-glutamate + NADP+ ⇌ 2-Oxoglutarate + L-glutamine + H+ + NADPH | cytosol | 1.4.1.13 | (ERR1022382.contigs.RAST.CDS.2745 or ERR1022382.contigs.RAST.CDS.1745) and ERR1022382.contigs.RAST.CDS.2746 | -
1-pyrroline-5-carboxylate dehydrogenase | 1-Pyrroline-5-carboxylate + 2 H2O + NAD+ → L-glutamate + H+ + NADH | cytosol | 1.5.1.12 | ERR1022382.contigs.RAST.CDS.1181 | -
1-pyrroline-5-carboxylate dehydrogenase | L-Glutamate 5-semialdehyde + H2O + NAD+ → L-glutamate + 2 H+ + NADH | cytosol | 1.5.1.12 | ERR1022382.contigs.RAST.CDS.1181 | -

Subsystem: Glutamate metabolism